Riboflavin/FAD biosynthesis in Gudongella oleilytica W6

Genome GCF_004101785.1 (Tissierellia); 2 of 12 orthologous groups present.

- ArfB, 2-amino-5-formylamino-6-ribosylaminopyrimidin-4-one 5'-monophosphate deformylase (COG1402; EC 3.5.1.102): EC328_RS02945 (WP_128425416.1, 256 aa), EC328_RS07180 (WP_206363828.1, 318 aa)
- RibF1, FAD synthase (COG0196; EC 2.7.7.2): EC328_RS05655 (WP_128425888.1, 309 aa)
Not found in this genome: ribA (COG0807), gch3 (COG2429), RibD1 (COG0117), RibD2 (COG1985), RibB (COG0108), RibE (COG0054), RibC (COG0307), RibCA (COG1731), RifK (COG1339), RibL (COG0615)
